# Pinene, camphor and geraniol degradation - Sphingobacteriaceae bacterium GW460-11-11-14-LB5
KEGG pathway sbx00907
Organism: Sphingobacteriaceae bacterium GW460-11-11-14-LB5 (Prokaryotes > Bacteria > Bacteroidota > unclassified Sphingobacteriaceae)
Genes are placed on KEGG's reference pathway by orthology. The organism may not use every step.
Class: Metabolism > Metabolism of terpenoids and polyketides

## Reactions
* 3-Hydroxy-3-(4-methylpent-3-en-1-yl)glutaryl-CoA => 7-Methyl-3-oxo-6-octenoyl-CoA. 3-Hydroxy-3-(4-methylpent-3-en-1-yl)glutaryl-CoA <=> 7-Methyl-3-oxo-6-octenoyl-CoA + Acetate (R08090, EC 4.1.3.4). Catalysed by hydroxymethylglutaryl-CoA lyase: CA265_13120.
* 7-Methyl-3-oxo-6-octenoyl-CoA => 5-Methylhex-4-enoyl-CoA. 7-Methyl-3-oxo-6-octenoyl-CoA + CoA <=> 5-Methylhex-4-enoyl-CoA + Acetyl-CoA (R08091, EC 2.3.1.16). Catalysed by acetyl-CoA acyltransferase: CA265_17585.
* 5-Methyl-3-oxo-4-hexenoyl-CoA => 3-Methylcrotonyl-CoA. 5-Methyl-3-oxo-4-hexenoyl-CoA + CoA <=> 3-Methylcrotonyl-CoA + Acetyl-CoA (R08095, EC 2.3.1.16). Catalysed by acetyl-CoA acyltransferase: CA265_17585.
